Urate degradation in Bradyrhizobium lablabi

Class: Purine metabolism. Proteins placed by automatic annotation (unreviewed entries).

Sub-pathway: (S)-allantoin from urate
Step 1 of 3: factor independent urate hydroxylase (EC 1.7.3.3). Genes: CQ14_00915 (A0A0R3MXW3), SAMN05444159_1655 (A0A1M6MKX8)
  urate + O2 + H2O = 5-hydroxyisourate + H2O2 [RHEA:21368]
Step 3 of 3: 2-oxo-4-hydroxy-4-carboxy-5-ureidoimidazoline decarboxylase (EC 4.1.1.97); hydroxyisourate hydrolase (EC 3.5.2.17). Genes: CQ14_00905 (A0A0R3MYL0), SAMN05444159_1656 (A0A1M6ML95)
  5-hydroxy-2-oxo-4-ureido-2,5-dihydro-1H-imidazole-5-carboxylate + H(+) = (S)-allantoin + CO2 [RHEA:26301]
  5-hydroxyisourate + H2O = 5-hydroxy-2-oxo-4-ureido-2,5-dihydro-1H-imidazole-5-carboxylate + H(+) [RHEA:23736]
